Succinyl-CoA degradation in Fusarium zealandicum

Class: Ketone metabolism. Proteins placed by automatic annotation (unreviewed entries).

Sub-pathway: acetoacetyl-CoA from succinyl-CoA
Step 1 of 1: 3-oxoacid CoA-transferase (EC 2.8.3.5). Genes: FZEAL_4247 (A0A8H4UMS9), FZEAL_1627 (A0A8H4USE0)
  a 3-oxo acid + succinyl-CoA = a 3-oxoacyl-CoA + succinate [RHEA:24564]
